MapMan bin: RNA biosynthesis > transcriptional regulation > Homeobox  transcription factor superfamily > transcription factor (PHD)
Species: Manihot esculenta
Database: MapMan bin assignment (MapMan store resource 540)
Identifier: 15.5.3.8
Parent bin: RNA biosynthesis > transcriptional regulation > Homeobox  transcription factor superfamily

Genes assigned to this bin (3):
- LOC110600218 (pathogenesis-related homeodomain protein)
- LOC110618646 (homeobox protein HAT3.1)
- LOC110624070 (homeobox protein HAT3.1)
